Pathway: Biosynthesis of various plant secondary metabolites - Bacillus cereus biovar anthracis CI
KEGG pathway bal00999
Organism: Bacillus cereus biovar anthracis CI (Prokaryotes > Bacteria > Bacilli > Bacillus)
Derived from the reference map by orthology, which does not show that the pathway is active here.
Class: Metabolism > Biosynthesis of other secondary metabolites

Reactions
L-Methionine => S-Adenosyl-L-methionine. Orthophosphate + Diphosphate + S-Adenosyl-L-methionine <=> ATP + L-Methionine + H2O (R00177, EC 2.5.1.6). Catalysed by S-adenosylmethionine synthetase: metK (BACI_c47650).
3-Dehydroshikimate => 3,5-Dehydroshikimate. 3-Dehydroshikimate + NADP+ <=> 3,5-Dehydroshikimate + NADPH + H+ (R12885, EC 1.1.1.25). Catalysed by shikimate dehydrogenase: aroE (BACI_c43030).
